MapMan bin: RNA processing > mRNA sequestration
Species: Oryza sativa ssp. japonica
Database: MapMan bin assignment (PLAZA 5.0)
Identifier: 16.8
Parent bin: RNA processing
Child terms with annotated genes: RNA processing > mRNA sequestration > mRNA endoribonuclease (G3BP) (6); RNA processing > mRNA sequestration > mRNA-binding regulatory factor (TZF) (9); RNA processing > mRNA sequestration > mRNA-binding regulatory factor (UBP1) (3); RNA processing > mRNA sequestration > mRNA-binding regulatory factor (RBP45/47) (6); RNA processing > mRNA sequestration > ribonuclease (TSN) (2)

RNA processing > mRNA sequestration > mRNA endoribonuclease (G3BP) (6):
LOC4328199, LOC4329411, LOC4333125, LOC4335600, LOC4336371, LOC4343835

RNA processing > mRNA sequestration > mRNA-binding regulatory factor (TZF) (9):
- LOC4327304 (zinc finger CCCH domain-containing protein 2-like)
- LOC4327885 (zinc finger CCCH domain-containing protein 10-like)
- LOC4333810 (zinc finger CCCH domain-containing protein 24-like)
- LOC4337692 (zinc finger CCCH domain-containing protein 33-like)
- LOC4338037 (zinc finger CCCH domain-containing protein 35-like)
- LOC4339379 (zinc finger CCCH domain-containing protein 37-like)
- LOC4343641 (zinc finger CCCH domain-containing protein 50-like)
- LOC4344226 (zinc finger CCCH domain-containing protein 37-like)
- LOC4352343 (zinc finger CCCH domain-containing protein 67-like)

RNA processing > mRNA sequestration > mRNA-binding regulatory factor (UBP1) (3):
LOC4343900, LOC4346063, LOC4350940

RNA processing > mRNA sequestration > mRNA-binding regulatory factor (RBP45/47) (6):
LOC4331788 LOC4329718 LOC4337064 LOC4333283 LOC4344847 LOC4347299

RNA processing > mRNA sequestration > ribonuclease (TSN) (2):
LOC9269825, LOC4329508
